Pentose phosphate pathway in Mycobacterium lehmannii

Class: Carbohydrate degradation. Proteins placed by automatic annotation (unreviewed entries).

Sub-pathway: D-ribose 5-phosphate from D-ribulose 5-phosphate (non-oxidative stage)
Step 1 of 1: ribose-5-phosphate isomerase (EC 5.3.1.6). Genes: AU192_14530 (A0A101A6F6)
  aldehydo-D-ribose 5-phosphate = D-ribulose 5-phosphate [RHEA:14657]

Sub-pathway: D-glyceraldehyde 3-phosphate and beta-D-fructose 6-phosphate from D-ribose 5-phosphate and D-xylulose 5-phosphate (non-oxidative stage)
Step 2 of 3: transaldolase (EC 2.2.1.2). Genes: tal (AU192_03370, A0A101A8N4)
  D-sedoheptulose 7-phosphate + D-glyceraldehyde 3-phosphate = D-erythrose 4-phosphate + beta-D-fructose 6-phosphate [RHEA:17053]

Sub-pathway: D-ribulose 5-phosphate from D-glucose 6-phosphate (oxidative stage)
Step 1 of 3: glucose-6-phosphate dehydrogenase (NADP(+)) (EC 1.1.1.49); glucose-6-phosphate dehydrogenase [NAD(P)(+)] (EC 1.1.1.363). Genes: zwf (AU192_03365, A0A101A9B9)
  D-glucose 6-phosphate + NADP(+) = 6-phospho-D-glucono-1,5-lactone + NADPH + H(+) [RHEA:15841]
Step 2 of 3: 6-phosphogluconolactonase (EC 3.1.1.31). Genes: pgl (AU192_03355, A0A101A8M1)
  6-phospho-D-glucono-1,5-lactone + H2O = 6-phospho-D-gluconate + H(+) [RHEA:12556]
Step 3 of 3: phosphogluconate dehydrogenase (NADP(+)-dependent, decarboxylating) (EC 1.1.1.44). Genes: AU192_10555 (A0A101ADI4)
  6-phospho-D-gluconate + NADP(+) = D-ribulose 5-phosphate + CO2 + NADPH [RHEA:10116]
